Mycoplasma capricolum subsp. capripneumoniae 14020

Carbohydrate-active enzymes of this genome, by CAZy family (locus or protein name [GenBank protein]).
Taxonomy ID: 40480
Lineage: cellular organisms; Bacteria; Bacillati; Mycoplasmatota; Mollicutes; Mycoplasmatales; Mycoplasmataceae; Mycoplasma; Mycoplasma mycoides group; Mycoplasma capricolum
Glycoside Hydrolases (GH) in 6 proteins; GlycosylTransferases (GT) in 2 proteins; Carbohydrate Esterases (CE) in 1 proteins; Carbohydrate-Binding Modules (CBM) in 3 proteins

GH13 (2): Mccp14020TZ_02020 (Nplt_2) (fragment) [WGD32696.1]; Mccp14020TZ_02180 (DexB) (fragment) [WGD32712.1]
GH31 (1): Mccp14020TZ_01830 (YicI) [WGD32677.1]
GH65 (1): Mccp14020TZ_02170 (Malp_2) (fragment) [WGD32711.1]
GT2 (1): Mccp14020TZ_00790 (MdoH) [WGD32573.1]
GTnc (1): Mccp14020TZ_08410 [WGD33315.1]
CE9 (1): Mccp14020TZ_05300 (NagA) [WGD33014.1]
CBM34 (1): Mccp14020TZ_02040 (fragment) [WGD32698.1]
CBM34+GH13 (2): Mccp14020TZ_02030 (Nplt_3) (fragment) [WGD32697.1]; Mccp14020TZ_02010 (Nplt_1) [WGD32695.1]